UDP-alpha-D-glucuronate biosynthesis in Ectothiorhodospira mobilis

Class: Nucleotide-sugar biosynthesis. Proteins placed by automatic annotation (unreviewed entries).

Sub-pathway: UDP-alpha-D-glucuronate from UDP-alpha-D-glucose
Step 1 of 1: UDP-glucose 6-dehydrogenase (EC 1.1.1.22). Genes: SAMN05421721_107136 (A0A1I4RDX3)
  UDP-alpha-D-glucose + 2 NAD(+) + H2O = UDP-alpha-D-glucuronate + 2 NADH + 3 H(+) [RHEA:23596]
